Organism: Paroceanicella profunda. Proteins placed by automatic annotation (unreviewed entries).

Sub-pathway: protoheme from protoporphyrin-IX
Step 1 of 1: protoporphyrin ferrochelatase (EC 4.98.1.1); coproporphyrin ferrochelatase (EC 4.99.1.9). Genes: hemH (FDP22_09765, A0A5B8FUH5)
  heme b + 2 H(+) = protoporphyrin IX + Fe(2+) [RHEA:22584]
  Fe-coproporphyrin III + 2 H(+) = coproporphyrin III + Fe(2+) [RHEA:49572]

Pathway: protoheme biosynthesis (porphyrin-containing compound metabolism) in Paroceanicella profunda.
